pyridoxal 5'-phosphate biosynthesis II

Organism: Zea mays CML333
Source: MaizeGDB_E2P2_CML333 E2P2 pathway table (computationally predicted pathway/genome database)

Reactions in order:
1. aldehydo-D-ribose 5-phosphate + D-glyceraldehyde 3-phosphate + L-glutamine => H+ + pyridoxal 5'-phosphate + L-glutamate + phosphate + 3 H2O (EC 4.3.3.6; RXN-11322)
   enzyme: pyridoxal 5'-phosphate synthase (glutamine hydrolyzing), encoded by Zm00026ab007690, Zm00026ab065300, Zm00026ab118330, Zm00026ab136420, Zm00026ab211400, Zm00026ab301630

Genes (6): Zm00026ab007690, Zm00026ab065300, Zm00026ab118330, Zm00026ab136420, Zm00026ab211400, Zm00026ab301630

Identifier: PWY-6466
Synonyms: vitamin B6 biosynthesis
Pathway class: Vitamin B6 Biosynthesis
Linked pathways: pyridoxal 5'-phosphate -> 4-amino-2-methyl-5-diphosphomethylpyrimidine biosynthesis II; D-glyceraldehyde 3-phosphate -> Glycolysis; D-ribose 5-phosphate -> pentose phosphate pathway (non-oxidative branch); L-glutamine -> L-glutamine biosynthesis I
Evidence in the reference record: experimental
References: PMID 20919991, 15771487, 16157873, 19523954, 14764090, 12271461, 12649274, 9791124

Summary (from the reference record of this pathway):
Pyridoxal-5'-phosphate (PLP, vitamin B6) is an essential cofactor in all living systems [PMID 7748903]. It plays an important role in amino acid and carbohydrate metabolism and has also been implicated in singlet oxygen resistance [PMID 11701851]. Some anaerobic bacteria, such as E. coli, synthsize pyridoxal 5'-phosphate from D-erythrose-4-phosphate and 1-deoxy-D-xylulose 5-phosphate in a multistep pathway, as described in pyridoxal 5'-phosphate biosynthesis I in MetaCyc. However, most bacteria, as well as archaebacteria, fungi, and plants synthesize PLP in a single complex reaction, as described in here. The reaction is catalyzed by the pyridoxal 5'-phosphate synthase complex, a dimeric complex that includes two different subunits [PMID 16030023]. The glutamine hydrolase subunit (encoded by pdxT) catalyzes the hydrolysis of L-glutamine, producing L-glutamate and ammonia [PMID 14585832]. The ammonia is not released from the enzyme - instead, it is channeled to the active site of the synthase subunit (pdxS) by a 100Å tunnel. The synthase subunit (Pdx1, pdxS) condenses the ammonium with D-ribose-5-phosphate and D-glyceraldehyde-3-phosphate in a complex series of reactions and produces pyridoxal 5'-phosphate [PMID 18271580]. The purified proteins have been used in vitro in a reconstituted system [PMID 15771487], and a detailed model for the enzyme's mechanism has been suggested [PMID 17189272, 18271580, 18260082, 18516049].
